Organism: Populus alba x Populus glandulosa

Ligands in cell-cell communication lists:
- Pag.A08G001129.2.v3.1: listed by PlantPhoneDB; from orthologs
- Pag.A08G001129.3.v3.1: listed by PlantPhoneDB; from orthologs
- Pag.B08G001074.4.v3.1: listed by PlantPhoneDB; from orthologs

Receptor: Pag.B09G000516.2.v3.1